# Taurine and hypotaurine metabolism - Pedobacter sp. KBS0701
KEGG pathway pek00430
Organism: Pedobacter sp. KBS0701 (Prokaryotes > Bacteria > Bacteroidota > Pedobacter)
Derived from the reference map by orthology, which does not show that the pathway is active here.
Class: Metabolism > Metabolism of other amino acids

Phosphate acetyltransferase-acetate kinase pathway, acetyl-CoA => acetate (module M00579, complete in this genome):
(1) Acetyl-CoA <=> Acetyl phosphate. Acetyl-CoA + Orthophosphate <=> CoA + Acetyl phosphate (R00230, EC 2.3.1.8). Catalysed by phosphate acetyltransferase: FFJ24_009365.
(2) Acetyl phosphate <=> Acetate. ATP + Acetate <=> ADP + Acetyl phosphate (R00315, EC 2.7.2.1). Catalysed by acetate kinase: FFJ24_009360.

Further reactions:
Taurine => 5-L-Glutamyl-taurine. (5-L-Glutamyl)-peptide + Taurine <=> Peptide + 5-L-Glutamyl-taurine (R01687, EC 2.3.2.2). Catalysed by gamma-glutamyltranspeptidase / glutathione hydrolase: FFJ24_006665, ggt (FFJ24_018160).
L-Alanine <=> Pyruvate. L-Alanine + NAD+ + H2O <=> Pyruvate + Ammonia + NADH + H+ (R00396, EC 1.4.1.1). Catalysed by alanine dehydrogenase: FFJ24_022230.

Modules complete in this genome:
Phosphate acetyltransferase-acetate kinase pathway, acetyl-CoA => acetate (M00579)
